Organism: Pandoraea eparura. Proteins placed by automatic annotation (unreviewed entries).

Sub-pathway: 5-oxo-4,5-dihydro-2-furylacetate from catechol
Step 1 of 3: catechol 1,2-dioxygenase (EC 1.13.11.1). Genes: catA1 (PEP31012_00037, A0A5E4RC67)
  catechol + O2 = cis,cis-muconate + 2 H(+) [RHEA:23852]
Step 3 of 3: muconolactone Delta-isomerase (EC 5.3.3.4). Genes: catC (PEP31012_00041, A0A5E4RAG3)
  (S)-muconolactone = (4,5-dihydro-5-oxofuran-2-yl)-acetate [RHEA:12348]

Pathway: beta-ketoadipate pathway (aromatic compound metabolism) in Pandoraea eparura.
